TRNA-queuosine biosynthesis in Symmachiella macrocystis

Class: tRNA modification. Proteins placed by automatic annotation (unreviewed entries).

Member: preQ1 synthase (EC 1.7.1.13). Genes: queF (CA54_42400, A0A5C6BAI2)
  7-aminomethyl-7-carbaguanine + 2 NADP(+) = 7-cyano-7-carbaguanine + 2 NADPH + 3 H(+) [RHEA:13409]
Member: tRNA-guanosine(34) preQ1 transglycosylase (EC 2.4.2.29). Genes: tgt (CA54_16440, A0A5C6BP85)
  7-aminomethyl-7-carbaguanine + guanosine(34) in tRNA = 7-aminomethyl-7-carbaguanosine(34) in tRNA + guanine [RHEA:24104]
Member: S-adenosylmethionine:tRNA ribosyltransferase-isomerase (EC 2.4.99.17). Genes: queA (CA54_47350, A0A5C6BBP5)
  7-aminomethyl-7-carbaguanosine(34) in tRNA + S-adenosyl-L-methionine = epoxyqueuosine(34) in tRNA + adenine + L-methionine + 2 H(+) [RHEA:32155]
